Organism: Hyphomonas adhaerens MHS-3. Proteins placed by automatic annotation (unreviewed entries).

Member: 3-deoxy-8-phosphooctulonate synthase (EC 2.5.1.55). Genes: HAD_08655 (A0A069E6S2)
  D-arabinose 5-phosphate + phosphoenolpyruvate + H2O = 3-deoxy-alpha-D-manno-2-octulosonate-8-phosphate + phosphate [RHEA:14053]

Pathway: lipopolysaccharide biosynthesis (bacterial outer membrane biogenesis) in Hyphomonas adhaerens MHS-3.
